Pathway: Propanoate metabolism - Campylobacter pinnipediorum
KEGG pathway cpin00640
Organism: Campylobacter pinnipediorum (Prokaryotes > Bacteria > Campylobacterota > Campylobacter)
Genes are placed on KEGG's reference pathway by orthology. The organism may not use every step.
Class: Metabolism > Carbohydrate metabolism

[Reactions]
(Z)-But-2-ene-1,2,3-tricarboxylate <=> (2S,3R)-3-Hydroxybutane-1,2,3-tricarboxylate. (2S,3R)-3-Hydroxybutane-1,2,3-tricarboxylate <=> (Z)-But-2-ene-1,2,3-tricarboxylate + H2O (R04425, EC 4.2.1.99). Catalysed by aconitate hydratase 2 / 2-methylisocitrate dehydratase: acnB (CPIN18020_0156).
Propanoyl phosphate <=> Propanoyl-CoA. Propanoyl-CoA + Orthophosphate <=> Propanoyl phosphate + CoA (R00921, EC 2.3.1.8). Catalysed by phosphate acetyltransferase: pta (CPIN18020_0843).
Propanoate <=> Propanoyl phosphate. ATP + Propanoate <=> ADP + Propanoyl phosphate (R01353, EC 2.7.2.1). Catalysed by acetate kinase: ackA (CPIN18020_0842).
Acetyl-CoA => Malonyl-CoA. ATP + Acetyl-CoA + HCO3- <=> ADP + Orthophosphate + Malonyl-CoA (R00742, EC 6.4.1.2). Catalysed by acetyl-CoA carboxylase, biotin carboxylase subunit: accC (CPIN18020_0087); acetyl-CoA carboxylase carboxyl transferase subunit alpha: accA (CPIN18020_0143); acetyl-CoA carboxylase carboxyl transferase subunit beta: accD (CPIN18020_1195); acetyl-CoA carboxylase biotin carboxyl carrier protein: accB (CPIN18020_0088).
Succinate <=> Succinyl-CoA. ATP + Succinate + CoA <=> ADP + Orthophosphate + Succinyl-CoA (R00405, EC 6.2.1.5). Catalysed by succinyl-CoA synthetase alpha subunit: sucD (CPIN18020_0805); succinyl-CoA synthetase beta subunit: sucC (CPIN18020_0804).
Methylglyoxal => Hydroxyacetone. Methylglyoxal + NADPH + H+ <=> Hydroxyacetone + NADP+ (R02528, EC 1.1.1.-). Catalysed by NADP-dependent alcohol dehydrogenase: CPIN18020_0528.
